Reactions with no subsystem in Saccharomyces cerevisiae S288C (part 11 of 21)
Subsystem of ecYeastGEM_batch (ecModels, model), a genome-scale metabolic model of Saccharomyces cerevisiae S288C. It holds 4361 reactions and 1138 genes.

2164. draw_prot_P38744
   14.026 prot_pool -> prot_P38744  (cytoplasm)
   Genes: MCO14

2165. 4a-hydroxytetrahydrobiopterin hydro-lyase (No1)
   4a-Hydroxytetrahydrobiopterin [mitochondrion] + 1.1574e-05 prot_P38744 [cytoplasm] -> H2O [mitochondrion] + Dihydrobiopterin [mitochondrion]
   Genes: MCO14

2166. 4a-hydroxytetrahydrobiopterin hydro-lyase (reversible) (No1)
   H2O [mitochondrion] + Dihydrobiopterin [mitochondrion] + 1.1574e-05 prot_P38744 [cytoplasm] -> 4a-Hydroxytetrahydrobiopterin [mitochondrion]
   Genes: MCO14

2167. draw_prot_P38773
   27.1647 prot_pool -> prot_P38773  (cytoplasm)
   Genes: DOG2

2168. 2-Deoxy-D-glucose 6-phosphate phosphohydrolase (No1)
   pmet_r_4191 + 3.3347e-07 prot_P38773 -> phosphate + 2-deoxy-D-glucose  (cytoplasm)
   Genes: DOG2

2169. 2-Deoxy-D-glucose 6-phosphate phosphohydrolase (reversible) (arm)
   phosphate + 2-deoxy-D-glucose -> pmet_r_4191_REV  (cytoplasm)
   Genes: DOG2 or DOG1

2170. 2-Deoxy-D-glucose 6-phosphate phosphohydrolase (reversible) (No1)
   3.3347e-07 prot_P38773 + pmet_r_4191_REV -> H2O + 2-deoxy-D-glucose 6-phosphate  (cytoplasm)
   Genes: DOG2

2171. 2-Deoxy-D-glucose 6-phosphate phosphohydrolase (arm)
   H2O + 2-deoxy-D-glucose 6-phosphate -> pmet_r_4191  (cytoplasm)
   Genes: DOG2 or DOG1

2172. 2-Deoxy-D-glucose 6-phosphate phosphohydrolase (No2)
   pmet_r_4191 + 3.3347e-07 prot_P38774 -> phosphate + 2-deoxy-D-glucose  (cytoplasm)
   Genes: DOG1

2173. 2-Deoxy-D-glucose 6-phosphate phosphohydrolase (reversible) (No2)
   3.3347e-07 prot_P38774 + pmet_r_4191_REV -> H2O + 2-deoxy-D-glucose 6-phosphate  (cytoplasm)
   Genes: DOG1

2174. draw_prot_P38774
   27.0995 prot_pool -> prot_P38774  (cytoplasm)
   Genes: DOG1

2175. draw_prot_P38787
   42.8208 prot_pool -> prot_P38787  (cytoplasm)
   Genes: PAN5

2176. draw_prot_P38790
   33.0548 prot_pool -> prot_P38790  (cytoplasm)
   Genes: HTD2

2177. 3-hydroxyacyl-thioester dehydratase (trans-but-2-enoyl-ACP) (No1)
   3-hydroxybutanoyl-ACP [mitochondrion] + 2.9551e-10 prot_P38790 [cytoplasm] -> H2O [mitochondrion] + trans-but-2-enoyl-ACP [mitochondrion]
   Genes: HTD2

2178. 3-hydroxyacyl-thioester dehydratase (trans-but-2-enoyl-ACP) (reversible) (No1)
   H2O [mitochondrion] + trans-but-2-enoyl-ACP [mitochondrion] + 2.9551e-10 prot_P38790 [cytoplasm] -> 3-hydroxybutanoyl-ACP [mitochondrion]
   Genes: HTD2

2179. 3-hydroxyacyl-thioester dehydratase (trans-hex-2-enoyl-ACP) (No1)
   3-hydroxyhexanoyl-ACP [mitochondrion] + 2.9551e-10 prot_P38790 [cytoplasm] -> H2O [mitochondrion] + trans-hex-2-enoyl-ACP [mitochondrion]
   Genes: HTD2

2180. 3-hydroxyacyl-thioester dehydratase (trans-hex-2-enoyl-ACP) (reversible) (No1)
   H2O [mitochondrion] + trans-hex-2-enoyl-ACP [mitochondrion] + 2.9551e-10 prot_P38790 [cytoplasm] -> 3-hydroxyhexanoyl-ACP [mitochondrion]
   Genes: HTD2

2181. 3-hydroxyacyl-thioester dehydratase (trans-oct-2-enoyl-ACP) (No1)
   3-hydroxyoctanoyl-ACP [mitochondrion] + 2.9551e-10 prot_P38790 [cytoplasm] -> H2O [mitochondrion] + trans-oct-2-enoyl-ACP [mitochondrion]
   Genes: HTD2

2182. 3-hydroxyacyl-thioester dehydratase (trans-oct-2-enoyl-ACP) (reversible) (No1)
   H2O [mitochondrion] + trans-oct-2-enoyl-ACP [mitochondrion] + 2.9551e-10 prot_P38790 [cytoplasm] -> 3-hydroxyoctanoyl-ACP [mitochondrion]
   Genes: HTD2

2183. draw_prot_P38791
   42.8918 prot_pool -> prot_P38791  (cytoplasm)
   Genes: DYS1

2184. deoxyhypusine synthase, cytosolic/mitochondrial (No1)
   H2O [cytoplasm] + spermidine [cytoplasm] + ubiquinone-6 [mitochondrion] + 0.018519 prot_P38791 [cytoplasm] -> 4-aminobutanal [cytoplasm] + trimethylenediamine [cytoplasm] + ubiquinol-6 [mitochondrion]
   Genes: DYS1

2185. draw_prot_P38795
   80.6851 prot_pool -> prot_P38795  (cytoplasm)
   Genes: QNS1

2186. draw_prot_P38812
   20.9449 prot_pool -> prot_P38812  (cytoplasm)
   Genes: GEP4

2187. draw_prot_P38816
   37.087 prot_pool -> prot_P38816  (cytoplasm)
   Genes: TRR2

2188. draw_prot_P38818
   68.2836 prot_pool -> prot_P38818  (cytoplasm)
   Genes: CTM1

2189. draw_prot_P38824
   17.3176 prot_pool -> prot_P38824  (cytoplasm)
   Genes: COX23

2190. draw_prot_P38827
   123.911 prot_pool -> prot_P38827  (cytoplasm)
   Genes: SET1

2191. draw_prot_P38840
   58.5271 prot_pool -> prot_P38840  (cytoplasm)
   Genes: ARO9

2192. 2-oxo acid decarboxylase (No1)
   4-methylthio-2-oxobutanoate + H+ + 1.8038e-07 prot_P38840 -> CO2 + methional  (cytoplasm)
   Genes: ARO9

2193. methional transport, cytosol
   methional [cytoplasm] -> methional [extracellular]
   Note: NOTES: added for FA ester pathways (PR #190)

2194. methional transport, cytosol (reversible)
   methional [extracellular] -> methional [cytoplasm]
   Note: NOTES: added for FA ester pathways (PR #190)

2195. 2-oxo acid decarboxylase (reversible) (No1)
   CO2 + methional + 1.8038e-07 prot_P38840 -> 4-methylthio-2-oxobutanoate + H+  (cytoplasm)
   Genes: ARO9

2196. draw_prot_P38858
   27.7842 prot_pool -> prot_P38858  (cytoplasm)
   Genes: SOL3

2197. draw_prot_P38891
   43.5955 prot_pool -> prot_P38891  (cytoplasm)
   Genes: BAT1

2198. draw_prot_P38913
   35.5458 prot_pool -> prot_P38913  (cytoplasm)
   Genes: FAD1

2199. FMN adenylyltransferase (No1)
   ATP [mitochondrion] + FMN [mitochondrion] + H+ [mitochondrion] + 0.33548 prot_P38913 [cytoplasm] -> diphosphate [mitochondrion] + FAD [mitochondrion]
   Genes: FAD1

2200. draw_prot_P38929
   130.86 prot_pool -> prot_P38929  (cytoplasm)
   Genes: PMC1

2201. Calcium-transporting ATPase 2 (EC 3.6.3.8) (Vacuolar Ca(2+)-ATPase) (No1)
   H2O [vacuole] + Ca(2+) [cytoplasm] + ATP [vacuole] + 2.1368e-06 prot_P38929 [cytoplasm] -> H+ [vacuole] + phosphate [vacuole] + Ca(2+) [vacuole] + ADP [vacuole]
   Genes: PMC1

2202. draw_prot_P38954
   60.8726 prot_pool -> prot_P38954  (cytoplasm)
   Genes: IPT1

2203. draw_prot_P38972
   148.904 prot_pool -> prot_P38972  (cytoplasm)
   Genes: ADE6

2204. draw_prot_P38986
   41.3948 prot_pool -> prot_P38986  (cytoplasm)
   Genes: ASP1

2205. draw_prot_P38992
   40.7337 prot_pool -> prot_P38992  (cytoplasm)
   Genes: SUR2

2206. draw_prot_P38993
   72.3591 prot_pool -> prot_P38993  (cytoplasm)
   Genes: FET3

2207. draw_prot_P38994
   89.3196 prot_pool -> prot_P38994  (cytoplasm)
   Genes: MSS4

2208. draw_prot_P38995
   109.828 prot_pool -> prot_P38995  (cytoplasm)
   Genes: CCC2

2209. Copper-transporting ATPase (EC 3.6.3.54) (Cu(2+)-ATPase) (No1)
   ATP [cytoplasm] + H2O [cytoplasm] + Cu2(+) [cytoplasm] + 1.1111e-05 prot_P38995 [cytoplasm] -> ADP [cytoplasm] + H+ [cytoplasm] + phosphate [cytoplasm] + Cu2(+) [Golgi]
   Genes: CCC2

2210. draw_prot_P38998
   41.4645 prot_pool -> prot_P38998  (cytoplasm)
   Genes: LYS1

2211. draw_prot_P38999
   48.9174 prot_pool -> prot_P38999  (cytoplasm)
   Genes: LYS9

2212. draw_prot_P39002
   77.9456 prot_pool -> prot_P39002  (cytoplasm)
   Genes: FAA3

2213. draw_prot_P39006
   56.5942 prot_pool -> prot_P39006  (cytoplasm)
   Genes: PSD1

2214. draw_prot_P39007
   81.5281 prot_pool -> prot_P39007  (cytoplasm)
   Genes: STT3

2215. draw_prot_P39104
   119.922 prot_pool -> prot_P39104  (cytoplasm)
   Genes: PIK1

2216. draw_prot_P39105
   71.6666 prot_pool -> prot_P39105  (cytoplasm)
   Genes: PLB1

2217. draw_prot_P39111
   13.461 prot_pool -> prot_P39111  (cytoplasm)
   Genes: VMA7

2218. draw_prot_P39518
   83.437 prot_pool -> prot_P39518  (cytoplasm)
   Genes: FAA2

2219. draw_prot_P39522
   62.8605 prot_pool -> prot_P39522  (cytoplasm)
   Genes: ILV3

2220. draw_prot_P39524
   153.763 prot_pool -> prot_P39524  (cytoplasm)
   Genes: DRS2

2221. phosphatidylethanolamine (1-16:0, 2-16:1) transport, Golgi membrane-ER membrane (No1)
   phosphatidylethanolamine (1-16:0, 2-16:1) [Golgi membrane] + 2.1786e-06 prot_P39524 [cytoplasm] -> phosphatidylethanolamine (1-16:0, 2-16:1) [endoplasmic reticulum membrane]
   Genes: DRS2

2222. phosphatidylethanolamine (1-16:0, 2-16:1) [endoplasmic reticulum membrane] SLIME rxn
   phosphatidylethanolamine (1-16:0, 2-16:1) [endoplasmic reticulum membrane] -> 0.689954 phosphatidylethanolamine backbone [endoplasmic reticulum membrane] + 0.256429 C16:0 chain [cytoplasm] + 0.254413 C16:1 chain [cytoplasm]
   Note: NOTES: pseudo-reaction part of the SLIMEr formalism (PR #112); units in mg/gDWh

2223. phosphatidylethanolamine transport, ER membrane-cytoplasm
   phosphatidylethanolamine backbone [endoplasmic reticulum membrane] -> phosphatidylethanolamine backbone [cytoplasm]
   Note: NOTES: pseudo-reaction part of the SLIMEr formalism (PR #112); units in mg/gDWh

2224. phosphatidylethanolamine transport, ER membrane-cytoplasm (reversible)
   phosphatidylethanolamine backbone [cytoplasm] -> phosphatidylethanolamine backbone [endoplasmic reticulum membrane]
   Note: NOTES: pseudo-reaction part of the SLIMEr formalism (PR #112); units in mg/gDWh

2225. phosphatidylethanolamine (1-16:0, 2-16:1) transport, ER membrane-lipid particle
   phosphatidylethanolamine (1-16:0, 2-16:1) [endoplasmic reticulum membrane] -> phosphatidylethanolamine (1-16:0, 2-16:1) [lipid particle]

2226. phosphatidylethanolamine (1-16:0, 2-16:1) transport, ER membrane-lipid particle (reversible)
   phosphatidylethanolamine (1-16:0, 2-16:1) [lipid particle] -> phosphatidylethanolamine (1-16:0, 2-16:1) [endoplasmic reticulum membrane]

2227. phosphatidylethanolamine (1-16:0, 2-16:1) transport, mitochondrial membrane-ER membrane (reversible)
   phosphatidylethanolamine (1-16:0, 2-16:1) [endoplasmic reticulum membrane] -> phosphatidylethanolamine (1-16:0, 2-16:1) [mitochondrial membrane]

2228. phosphatidylethanolamine (1-16:0, 2-16:1) transport, mitochondrial membrane-ER membrane
   phosphatidylethanolamine (1-16:0, 2-16:1) [mitochondrial membrane] -> phosphatidylethanolamine (1-16:0, 2-16:1) [endoplasmic reticulum membrane]

2229. phosphatidylethanolamine (1-16:0, 2-16:1) transport, vacuolar membrane-ER membrane (reversible)
   phosphatidylethanolamine (1-16:0, 2-16:1) [endoplasmic reticulum membrane] -> phosphatidylethanolamine (1-16:0, 2-16:1) [vacuolar membrane]

2230. phosphatidylethanolamine (1-16:0, 2-16:1) transport, vacuolar membrane-ER membrane
   phosphatidylethanolamine (1-16:0, 2-16:1) [vacuolar membrane] -> phosphatidylethanolamine (1-16:0, 2-16:1) [endoplasmic reticulum membrane]

2231. phosphatidylethanolamine (1-16:0, 2-16:1) transport, ER membrane-cell envelope (No1)
   phosphatidylethanolamine (1-16:0, 2-16:1) [endoplasmic reticulum membrane] + 2.1786e-06 prot_P39524 [cytoplasm] -> phosphatidylethanolamine (1-16:0, 2-16:1) [cell envelope]
   Genes: DRS2

2232. phosphatidylethanolamine (1-16:0, 2-16:1) transport, ER membrane-cell envelope (reversible) (No1)
   phosphatidylethanolamine (1-16:0, 2-16:1) [cell envelope] + 2.1786e-06 prot_P39524 [cytoplasm] -> phosphatidylethanolamine (1-16:0, 2-16:1) [endoplasmic reticulum membrane]
   Genes: DRS2

2233. phosphatidylethanolamine (1-16:0, 2-16:1) transport, Golgi membrane-ER membrane (reversible) (No1)
   phosphatidylethanolamine (1-16:0, 2-16:1) [endoplasmic reticulum membrane] + 2.1786e-06 prot_P39524 [cytoplasm] -> phosphatidylethanolamine (1-16:0, 2-16:1) [Golgi membrane]
   Genes: DRS2

2234. phosphatidylethanolamine (1-16:1, 2-16:1) transport, Golgi membrane-ER membrane (No1)
   phosphatidylethanolamine (1-16:1, 2-16:1) [Golgi membrane] + 2.1786e-06 prot_P39524 [cytoplasm] -> phosphatidylethanolamine (1-16:1, 2-16:1) [endoplasmic reticulum membrane]
   Genes: DRS2

2235. phosphatidylethanolamine (1-16:1, 2-16:1) [endoplasmic reticulum membrane] SLIME rxn
   phosphatidylethanolamine (1-16:1, 2-16:1) [endoplasmic reticulum membrane] -> 0.687939 phosphatidylethanolamine backbone [endoplasmic reticulum membrane] + 0.508826 C16:1 chain [cytoplasm]
   Note: NOTES: pseudo-reaction part of the SLIMEr formalism (PR #112); units in mg/gDWh

2236. phosphatidylethanolamine (1-16:1, 2-16:1) transport, ER membrane-lipid particle
   phosphatidylethanolamine (1-16:1, 2-16:1) [endoplasmic reticulum membrane] -> phosphatidylethanolamine (1-16:1, 2-16:1) [lipid particle]

2237. phosphatidylethanolamine (1-16:1, 2-16:1) transport, ER membrane-lipid particle (reversible)
   phosphatidylethanolamine (1-16:1, 2-16:1) [lipid particle] -> phosphatidylethanolamine (1-16:1, 2-16:1) [endoplasmic reticulum membrane]

2238. phosphatidylethanolamine (1-16:1, 2-16:1) transport, mitochondrial membrane-ER membrane (reversible)
   phosphatidylethanolamine (1-16:1, 2-16:1) [endoplasmic reticulum membrane] -> phosphatidylethanolamine (1-16:1, 2-16:1) [mitochondrial membrane]

2239. phosphatidylethanolamine (1-16:1, 2-16:1) transport, mitochondrial membrane-ER membrane
   phosphatidylethanolamine (1-16:1, 2-16:1) [mitochondrial membrane] -> phosphatidylethanolamine (1-16:1, 2-16:1) [endoplasmic reticulum membrane]

2240. phosphatidylethanolamine (1-16:1, 2-16:1) transport, vacuolar membrane-ER membrane (reversible)
   phosphatidylethanolamine (1-16:1, 2-16:1) [endoplasmic reticulum membrane] -> phosphatidylethanolamine (1-16:1, 2-16:1) [vacuolar membrane]

2241. phosphatidylethanolamine (1-16:1, 2-16:1) transport, vacuolar membrane-ER membrane
   phosphatidylethanolamine (1-16:1, 2-16:1) [vacuolar membrane] -> phosphatidylethanolamine (1-16:1, 2-16:1) [endoplasmic reticulum membrane]

2242. phosphatidylethanolamine (1-16:1, 2-16:1) transport, ER membrane-cell envelope (No1)
   phosphatidylethanolamine (1-16:1, 2-16:1) [endoplasmic reticulum membrane] + 2.1786e-06 prot_P39524 [cytoplasm] -> phosphatidylethanolamine (1-16:1, 2-16:1) [cell envelope]
   Genes: DRS2

2243. phosphatidylethanolamine (1-16:1, 2-16:1) transport, ER membrane-cell envelope (reversible) (No1)
   phosphatidylethanolamine (1-16:1, 2-16:1) [cell envelope] + 2.1786e-06 prot_P39524 [cytoplasm] -> phosphatidylethanolamine (1-16:1, 2-16:1) [endoplasmic reticulum membrane]
   Genes: DRS2

2244. phosphatidylethanolamine (1-16:1, 2-16:1) transport, Golgi membrane-ER membrane (reversible) (No1)
   phosphatidylethanolamine (1-16:1, 2-16:1) [endoplasmic reticulum membrane] + 2.1786e-06 prot_P39524 [cytoplasm] -> phosphatidylethanolamine (1-16:1, 2-16:1) [Golgi membrane]
   Genes: DRS2

2245. phosphatidylethanolamine (1-18:0, 2-16:1) transport, Golgi membrane-ER membrane (No1)
   phosphatidylethanolamine (1-18:0, 2-16:1) [Golgi membrane] + 2.1786e-06 prot_P39524 [cytoplasm] -> phosphatidylethanolamine (1-18:0, 2-16:1) [endoplasmic reticulum membrane]
   Genes: DRS2

2246. phosphatidylethanolamine (1-18:0, 2-16:1) [endoplasmic reticulum membrane] SLIME rxn
   phosphatidylethanolamine (1-18:0, 2-16:1) [endoplasmic reticulum membrane] -> 0.718008 phosphatidylethanolamine backbone [endoplasmic reticulum membrane] + 0.254413 C16:1 chain [cytoplasm] + 0.284483 C18:0 chain [cytoplasm]
   Note: NOTES: pseudo-reaction part of the SLIMEr formalism (PR #112); units in mg/gDWh

2247. phosphatidylethanolamine (1-18:0, 2-16:1) transport, ER membrane-lipid particle
   phosphatidylethanolamine (1-18:0, 2-16:1) [endoplasmic reticulum membrane] -> phosphatidylethanolamine (1-18:0, 2-16:1) [lipid particle]

2248. phosphatidylethanolamine (1-18:0, 2-16:1) transport, ER membrane-lipid particle (reversible)
   phosphatidylethanolamine (1-18:0, 2-16:1) [lipid particle] -> phosphatidylethanolamine (1-18:0, 2-16:1) [endoplasmic reticulum membrane]

2249. phosphatidylethanolamine (1-18:0, 2-16:1) transport, mitochondrial membrane-ER membrane (reversible)
   phosphatidylethanolamine (1-18:0, 2-16:1) [endoplasmic reticulum membrane] -> phosphatidylethanolamine (1-18:0, 2-16:1) [mitochondrial membrane]

2250. phosphatidylethanolamine (1-18:0, 2-16:1) transport, mitochondrial membrane-ER membrane
   phosphatidylethanolamine (1-18:0, 2-16:1) [mitochondrial membrane] -> phosphatidylethanolamine (1-18:0, 2-16:1) [endoplasmic reticulum membrane]

2251. phosphatidylethanolamine (1-18:0, 2-16:1) transport, vacuolar membrane-ER membrane (reversible)
   phosphatidylethanolamine (1-18:0, 2-16:1) [endoplasmic reticulum membrane] -> phosphatidylethanolamine (1-18:0, 2-16:1) [vacuolar membrane]

2252. phosphatidylethanolamine (1-18:0, 2-16:1) transport, vacuolar membrane-ER membrane
   phosphatidylethanolamine (1-18:0, 2-16:1) [vacuolar membrane] -> phosphatidylethanolamine (1-18:0, 2-16:1) [endoplasmic reticulum membrane]

2253. phosphatidylethanolamine (1-18:0, 2-16:1) transport, ER membrane-cell envelope (No1)
   phosphatidylethanolamine (1-18:0, 2-16:1) [endoplasmic reticulum membrane] + 2.1786e-06 prot_P39524 [cytoplasm] -> phosphatidylethanolamine (1-18:0, 2-16:1) [cell envelope]
   Genes: DRS2

2254. phosphatidylethanolamine (1-18:0, 2-16:1) transport, ER membrane-cell envelope (reversible) (No1)
   phosphatidylethanolamine (1-18:0, 2-16:1) [cell envelope] + 2.1786e-06 prot_P39524 [cytoplasm] -> phosphatidylethanolamine (1-18:0, 2-16:1) [endoplasmic reticulum membrane]
   Genes: DRS2

2255. phosphatidylethanolamine (1-18:0, 2-16:1) transport, Golgi membrane-ER membrane (reversible) (No1)
   phosphatidylethanolamine (1-18:0, 2-16:1) [endoplasmic reticulum membrane] + 2.1786e-06 prot_P39524 [cytoplasm] -> phosphatidylethanolamine (1-18:0, 2-16:1) [Golgi membrane]
   Genes: DRS2

2256. phosphatidylethanolamine (1-18:1, 2-16:1) transport, Golgi membrane-ER membrane (No1)
   phosphatidylethanolamine (1-18:1, 2-16:1) [Golgi membrane] + 2.1786e-06 prot_P39524 [cytoplasm] -> phosphatidylethanolamine (1-18:1, 2-16:1) [endoplasmic reticulum membrane]
   Genes: DRS2

2257. phosphatidylethanolamine (1-18:1, 2-16:1) [endoplasmic reticulum membrane] SLIME rxn
   phosphatidylethanolamine (1-18:1, 2-16:1) [endoplasmic reticulum membrane] -> 0.715992 phosphatidylethanolamine backbone [endoplasmic reticulum membrane] + 0.254413 C16:1 chain [cytoplasm] + 0.282467 C18:1 chain [cytoplasm]
   Note: NOTES: pseudo-reaction part of the SLIMEr formalism (PR #112); units in mg/gDWh

2258. phosphatidylethanolamine (1-18:1, 2-16:1) transport, ER membrane-lipid particle
   phosphatidylethanolamine (1-18:1, 2-16:1) [endoplasmic reticulum membrane] -> phosphatidylethanolamine (1-18:1, 2-16:1) [lipid particle]

2259. phosphatidylethanolamine (1-18:1, 2-16:1) transport, ER membrane-lipid particle (reversible)
   phosphatidylethanolamine (1-18:1, 2-16:1) [lipid particle] -> phosphatidylethanolamine (1-18:1, 2-16:1) [endoplasmic reticulum membrane]

2260. phosphatidylethanolamine (1-18:1, 2-16:1) transport, mitochondrial membrane-ER membrane (reversible)
   phosphatidylethanolamine (1-18:1, 2-16:1) [endoplasmic reticulum membrane] -> phosphatidylethanolamine (1-18:1, 2-16:1) [mitochondrial membrane]

2261. phosphatidylethanolamine (1-18:1, 2-16:1) transport, mitochondrial membrane-ER membrane
   phosphatidylethanolamine (1-18:1, 2-16:1) [mitochondrial membrane] -> phosphatidylethanolamine (1-18:1, 2-16:1) [endoplasmic reticulum membrane]

2262. phosphatidylethanolamine (1-18:1, 2-16:1) transport, vacuolar membrane-ER membrane (reversible)
   phosphatidylethanolamine (1-18:1, 2-16:1) [endoplasmic reticulum membrane] -> phosphatidylethanolamine (1-18:1, 2-16:1) [vacuolar membrane]

2263. phosphatidylethanolamine (1-18:1, 2-16:1) transport, vacuolar membrane-ER membrane
   phosphatidylethanolamine (1-18:1, 2-16:1) [vacuolar membrane] -> phosphatidylethanolamine (1-18:1, 2-16:1) [endoplasmic reticulum membrane]

2264. phosphatidylethanolamine (1-18:1, 2-16:1) transport, ER membrane-cell envelope (No1)
   phosphatidylethanolamine (1-18:1, 2-16:1) [endoplasmic reticulum membrane] + 2.1786e-06 prot_P39524 [cytoplasm] -> phosphatidylethanolamine (1-18:1, 2-16:1) [cell envelope]
   Genes: DRS2

2265. phosphatidylethanolamine (1-18:1, 2-16:1) transport, ER membrane-cell envelope (reversible) (No1)
   phosphatidylethanolamine (1-18:1, 2-16:1) [cell envelope] + 2.1786e-06 prot_P39524 [cytoplasm] -> phosphatidylethanolamine (1-18:1, 2-16:1) [endoplasmic reticulum membrane]
   Genes: DRS2

2266. phosphatidylethanolamine (1-18:1, 2-16:1) transport, Golgi membrane-ER membrane (reversible) (No1)
   phosphatidylethanolamine (1-18:1, 2-16:1) [endoplasmic reticulum membrane] + 2.1786e-06 prot_P39524 [cytoplasm] -> phosphatidylethanolamine (1-18:1, 2-16:1) [Golgi membrane]
   Genes: DRS2

2267. phosphatidylethanolamine (1-16:0, 2-18:1) transport, Golgi membrane-ER membrane (No1)
   phosphatidylethanolamine (1-16:0, 2-18:1) [Golgi membrane] + 2.1786e-06 prot_P39524 [cytoplasm] -> phosphatidylethanolamine (1-16:0, 2-18:1) [endoplasmic reticulum membrane]
   Genes: DRS2

2268. phosphatidylethanolamine (1-16:0, 2-18:1) [endoplasmic reticulum membrane] SLIME rxn
   phosphatidylethanolamine (1-16:0, 2-18:1) [endoplasmic reticulum membrane] -> 0.718008 phosphatidylethanolamine backbone [endoplasmic reticulum membrane] + 0.256429 C16:0 chain [cytoplasm] + 0.282467 C18:1 chain [cytoplasm]
   Note: NOTES: pseudo-reaction part of the SLIMEr formalism (PR #112); units in mg/gDWh

2269. phosphatidylethanolamine (1-16:0, 2-18:1) transport, ER membrane-lipid particle
   phosphatidylethanolamine (1-16:0, 2-18:1) [endoplasmic reticulum membrane] -> phosphatidylethanolamine (1-16:0, 2-18:1) [lipid particle]

2270. phosphatidylethanolamine (1-16:0, 2-18:1) transport, ER membrane-lipid particle (reversible)
   phosphatidylethanolamine (1-16:0, 2-18:1) [lipid particle] -> phosphatidylethanolamine (1-16:0, 2-18:1) [endoplasmic reticulum membrane]

2271. phosphatidylethanolamine (1-16:0, 2-18:1) transport, mitochondrial membrane-ER membrane (reversible)
   phosphatidylethanolamine (1-16:0, 2-18:1) [endoplasmic reticulum membrane] -> phosphatidylethanolamine (1-16:0, 2-18:1) [mitochondrial membrane]

2272. phosphatidylethanolamine (1-16:0, 2-18:1) transport, mitochondrial membrane-ER membrane
   phosphatidylethanolamine (1-16:0, 2-18:1) [mitochondrial membrane] -> phosphatidylethanolamine (1-16:0, 2-18:1) [endoplasmic reticulum membrane]

2273. phosphatidylethanolamine (1-16:0, 2-18:1) transport, vacuolar membrane-ER membrane (reversible)
   phosphatidylethanolamine (1-16:0, 2-18:1) [endoplasmic reticulum membrane] -> phosphatidylethanolamine (1-16:0, 2-18:1) [vacuolar membrane]

2274. phosphatidylethanolamine (1-16:0, 2-18:1) transport, vacuolar membrane-ER membrane
   phosphatidylethanolamine (1-16:0, 2-18:1) [vacuolar membrane] -> phosphatidylethanolamine (1-16:0, 2-18:1) [endoplasmic reticulum membrane]

2275. phosphatidylethanolamine (1-16:0, 2-18:1) transport, ER membrane-cell envelope (No1)
   phosphatidylethanolamine (1-16:0, 2-18:1) [endoplasmic reticulum membrane] + 2.1786e-06 prot_P39524 [cytoplasm] -> phosphatidylethanolamine (1-16:0, 2-18:1) [cell envelope]
   Genes: DRS2

2276. phosphatidylethanolamine (1-16:0, 2-18:1) transport, ER membrane-cell envelope (reversible) (No1)
   phosphatidylethanolamine (1-16:0, 2-18:1) [cell envelope] + 2.1786e-06 prot_P39524 [cytoplasm] -> phosphatidylethanolamine (1-16:0, 2-18:1) [endoplasmic reticulum membrane]
   Genes: DRS2

2277. phosphatidylethanolamine (1-16:0, 2-18:1) transport, Golgi membrane-ER membrane (reversible) (No1)
   phosphatidylethanolamine (1-16:0, 2-18:1) [endoplasmic reticulum membrane] + 2.1786e-06 prot_P39524 [cytoplasm] -> phosphatidylethanolamine (1-16:0, 2-18:1) [Golgi membrane]
   Genes: DRS2

2278. phosphatidylethanolamine (1-16:1, 2-18:1) transport, Golgi membrane-ER membrane (No1)
   phosphatidylethanolamine (1-16:1, 2-18:1) [Golgi membrane] + 2.1786e-06 prot_P39524 [cytoplasm] -> phosphatidylethanolamine (1-16:1, 2-18:1) [endoplasmic reticulum membrane]
   Genes: DRS2

2279. phosphatidylethanolamine (1-16:1, 2-18:1) [endoplasmic reticulum membrane] SLIME rxn
   phosphatidylethanolamine (1-16:1, 2-18:1) [endoplasmic reticulum membrane] -> 0.715992 phosphatidylethanolamine backbone [endoplasmic reticulum membrane] + 0.254413 C16:1 chain [cytoplasm] + 0.282467 C18:1 chain [cytoplasm]
   Note: NOTES: pseudo-reaction part of the SLIMEr formalism (PR #112); units in mg/gDWh

2280. phosphatidylethanolamine (1-16:1, 2-18:1) transport, ER membrane-lipid particle
   phosphatidylethanolamine (1-16:1, 2-18:1) [endoplasmic reticulum membrane] -> phosphatidylethanolamine (1-16:1, 2-18:1) [lipid particle]

2281. phosphatidylethanolamine (1-16:1, 2-18:1) transport, ER membrane-lipid particle (reversible)
   phosphatidylethanolamine (1-16:1, 2-18:1) [lipid particle] -> phosphatidylethanolamine (1-16:1, 2-18:1) [endoplasmic reticulum membrane]

2282. phosphatidylethanolamine (1-16:1, 2-18:1) transport, mitochondrial membrane-ER membrane (reversible)
   phosphatidylethanolamine (1-16:1, 2-18:1) [endoplasmic reticulum membrane] -> phosphatidylethanolamine (1-16:1, 2-18:1) [mitochondrial membrane]

2283. phosphatidylethanolamine (1-16:1, 2-18:1) transport, mitochondrial membrane-ER membrane
   phosphatidylethanolamine (1-16:1, 2-18:1) [mitochondrial membrane] -> phosphatidylethanolamine (1-16:1, 2-18:1) [endoplasmic reticulum membrane]

2284. phosphatidylethanolamine (1-16:1, 2-18:1) transport, vacuolar membrane-ER membrane (reversible)
   phosphatidylethanolamine (1-16:1, 2-18:1) [endoplasmic reticulum membrane] -> phosphatidylethanolamine (1-16:1, 2-18:1) [vacuolar membrane]

2285. phosphatidylethanolamine (1-16:1, 2-18:1) transport, vacuolar membrane-ER membrane
   phosphatidylethanolamine (1-16:1, 2-18:1) [vacuolar membrane] -> phosphatidylethanolamine (1-16:1, 2-18:1) [endoplasmic reticulum membrane]

2286. phosphatidylethanolamine (1-16:1, 2-18:1) transport, ER membrane-cell envelope (No1)
   phosphatidylethanolamine (1-16:1, 2-18:1) [endoplasmic reticulum membrane] + 2.1786e-06 prot_P39524 [cytoplasm] -> phosphatidylethanolamine (1-16:1, 2-18:1) [cell envelope]
   Genes: DRS2

2287. phosphatidylethanolamine (1-16:1, 2-18:1) transport, ER membrane-cell envelope (reversible) (No1)
   phosphatidylethanolamine (1-16:1, 2-18:1) [cell envelope] + 2.1786e-06 prot_P39524 [cytoplasm] -> phosphatidylethanolamine (1-16:1, 2-18:1) [endoplasmic reticulum membrane]
   Genes: DRS2

2288. phosphatidylethanolamine (1-16:1, 2-18:1) transport, Golgi membrane-ER membrane (reversible) (No1)
   phosphatidylethanolamine (1-16:1, 2-18:1) [endoplasmic reticulum membrane] + 2.1786e-06 prot_P39524 [cytoplasm] -> phosphatidylethanolamine (1-16:1, 2-18:1) [Golgi membrane]
   Genes: DRS2

2289. phosphatidylethanolamine (1-18:0, 2-18:1) transport, Golgi membrane-ER membrane (No1)
   phosphatidylethanolamine (1-18:0, 2-18:1) [Golgi membrane] + 2.1786e-06 prot_P39524 [cytoplasm] -> phosphatidylethanolamine (1-18:0, 2-18:1) [endoplasmic reticulum membrane]
   Genes: DRS2

2290. phosphatidylethanolamine (1-18:0, 2-18:1) [endoplasmic reticulum membrane] SLIME rxn
   phosphatidylethanolamine (1-18:0, 2-18:1) [endoplasmic reticulum membrane] -> 0.746062 phosphatidylethanolamine backbone [endoplasmic reticulum membrane] + 0.284483 C18:0 chain [cytoplasm] + 0.282467 C18:1 chain [cytoplasm]
   Note: NOTES: pseudo-reaction part of the SLIMEr formalism (PR #112); units in mg/gDWh

2291. phosphatidylethanolamine (1-18:0, 2-18:1) transport, ER membrane-lipid particle
   phosphatidylethanolamine (1-18:0, 2-18:1) [endoplasmic reticulum membrane] -> phosphatidylethanolamine (1-18:0, 2-18:1) [lipid particle]

2292. phosphatidylethanolamine (1-18:0, 2-18:1) transport, ER membrane-lipid particle (reversible)
   phosphatidylethanolamine (1-18:0, 2-18:1) [lipid particle] -> phosphatidylethanolamine (1-18:0, 2-18:1) [endoplasmic reticulum membrane]

2293. phosphatidylethanolamine (1-18:0, 2-18:1) transport, mitochondrial membrane-ER membrane (reversible)
   phosphatidylethanolamine (1-18:0, 2-18:1) [endoplasmic reticulum membrane] -> phosphatidylethanolamine (1-18:0, 2-18:1) [mitochondrial membrane]

2294. phosphatidylethanolamine (1-18:0, 2-18:1) transport, mitochondrial membrane-ER membrane
   phosphatidylethanolamine (1-18:0, 2-18:1) [mitochondrial membrane] -> phosphatidylethanolamine (1-18:0, 2-18:1) [endoplasmic reticulum membrane]

2295. phosphatidylethanolamine (1-18:0, 2-18:1) transport, vacuolar membrane-ER membrane (reversible)
   phosphatidylethanolamine (1-18:0, 2-18:1) [endoplasmic reticulum membrane] -> phosphatidylethanolamine (1-18:0, 2-18:1) [vacuolar membrane]

2296. phosphatidylethanolamine (1-18:0, 2-18:1) transport, vacuolar membrane-ER membrane
   phosphatidylethanolamine (1-18:0, 2-18:1) [vacuolar membrane] -> phosphatidylethanolamine (1-18:0, 2-18:1) [endoplasmic reticulum membrane]

2297. phosphatidylethanolamine (1-18:0, 2-18:1) transport, ER membrane-cell envelope (No1)
   phosphatidylethanolamine (1-18:0, 2-18:1) [endoplasmic reticulum membrane] + 2.1786e-06 prot_P39524 [cytoplasm] -> phosphatidylethanolamine (1-18:0, 2-18:1) [cell envelope]
   Genes: DRS2

2298. phosphatidylethanolamine (1-18:0, 2-18:1) transport, ER membrane-cell envelope (reversible) (No1)
   phosphatidylethanolamine (1-18:0, 2-18:1) [cell envelope] + 2.1786e-06 prot_P39524 [cytoplasm] -> phosphatidylethanolamine (1-18:0, 2-18:1) [endoplasmic reticulum membrane]
   Genes: DRS2

2299. phosphatidylethanolamine (1-18:0, 2-18:1) transport, Golgi membrane-ER membrane (reversible) (No1)
   phosphatidylethanolamine (1-18:0, 2-18:1) [endoplasmic reticulum membrane] + 2.1786e-06 prot_P39524 [cytoplasm] -> phosphatidylethanolamine (1-18:0, 2-18:1) [Golgi membrane]
   Genes: DRS2

2300. phosphatidylethanolamine (1-18:1, 2-18:1) transport, Golgi membrane-ER membrane (No1)
   phosphatidylethanolamine (1-18:1, 2-18:1) [Golgi membrane] + 2.1786e-06 prot_P39524 [cytoplasm] -> phosphatidylethanolamine (1-18:1, 2-18:1) [endoplasmic reticulum membrane]
   Genes: DRS2

2301. phosphatidylethanolamine (1-18:1, 2-18:1) [endoplasmic reticulum membrane] SLIME rxn
   phosphatidylethanolamine (1-18:1, 2-18:1) [endoplasmic reticulum membrane] -> 0.744046 phosphatidylethanolamine backbone [endoplasmic reticulum membrane] + 0.564934 C18:1 chain [cytoplasm]
   Note: NOTES: pseudo-reaction part of the SLIMEr formalism (PR #112); units in mg/gDWh

2302. phosphatidylethanolamine (1-18:1, 2-18:1) transport, ER membrane-lipid particle
   phosphatidylethanolamine (1-18:1, 2-18:1) [endoplasmic reticulum membrane] -> phosphatidylethanolamine (1-18:1, 2-18:1) [lipid particle]

2303. phosphatidylethanolamine (1-18:1, 2-18:1) transport, ER membrane-lipid particle (reversible)
   phosphatidylethanolamine (1-18:1, 2-18:1) [lipid particle] -> phosphatidylethanolamine (1-18:1, 2-18:1) [endoplasmic reticulum membrane]

2304. phosphatidylethanolamine (1-18:1, 2-18:1) transport, mitochondrial membrane-ER membrane (reversible)
   phosphatidylethanolamine (1-18:1, 2-18:1) [endoplasmic reticulum membrane] -> phosphatidylethanolamine (1-18:1, 2-18:1) [mitochondrial membrane]

2305. phosphatidylethanolamine (1-18:1, 2-18:1) transport, mitochondrial membrane-ER membrane
   phosphatidylethanolamine (1-18:1, 2-18:1) [mitochondrial membrane] -> phosphatidylethanolamine (1-18:1, 2-18:1) [endoplasmic reticulum membrane]

2306. phosphatidylethanolamine (1-18:1, 2-18:1) transport, vacuolar membrane-ER membrane (reversible)
   phosphatidylethanolamine (1-18:1, 2-18:1) [endoplasmic reticulum membrane] -> phosphatidylethanolamine (1-18:1, 2-18:1) [vacuolar membrane]

2307. phosphatidylethanolamine (1-18:1, 2-18:1) transport, vacuolar membrane-ER membrane
   phosphatidylethanolamine (1-18:1, 2-18:1) [vacuolar membrane] -> phosphatidylethanolamine (1-18:1, 2-18:1) [endoplasmic reticulum membrane]

2308. phosphatidylethanolamine (1-18:1, 2-18:1) transport, ER membrane-cell envelope (No1)
   phosphatidylethanolamine (1-18:1, 2-18:1) [endoplasmic reticulum membrane] + 2.1786e-06 prot_P39524 [cytoplasm] -> phosphatidylethanolamine (1-18:1, 2-18:1) [cell envelope]
   Genes: DRS2

2309. phosphatidylethanolamine (1-18:1, 2-18:1) transport, ER membrane-cell envelope (reversible) (No1)
   phosphatidylethanolamine (1-18:1, 2-18:1) [cell envelope] + 2.1786e-06 prot_P39524 [cytoplasm] -> phosphatidylethanolamine (1-18:1, 2-18:1) [endoplasmic reticulum membrane]
   Genes: DRS2

2310. phosphatidylethanolamine (1-18:1, 2-18:1) transport, Golgi membrane-ER membrane (reversible) (No1)
   phosphatidylethanolamine (1-18:1, 2-18:1) [endoplasmic reticulum membrane] + 2.1786e-06 prot_P39524 [cytoplasm] -> phosphatidylethanolamine (1-18:1, 2-18:1) [Golgi membrane]
   Genes: DRS2

2311. draw_prot_P39525
   47.5548 prot_pool -> prot_P39525  (cytoplasm)
   Genes: CEM1

2312. draw_prot_P39533
   86.5822 prot_pool -> prot_P39533  (cytoplasm)
   Genes: ACO2

2313. draw_prot_P39540
   36.2334 prot_pool -> prot_P39540  (cytoplasm)
   Genes: ELO1

2314. draw_prot_P39676
   44.6458 prot_pool -> prot_P39676  (cytoplasm)
   Genes: YHB1

2315. nitric oxide, NADH2:oxygen oxidoreductase (No1)
   NADH + 2 oxygen + 2 nitric oxide + 3.3467e-06 prot_P39676 -> H+ + NAD + 2 nitrate  (cytoplasm)
   Genes: YHB1

2316. nitric oxide, NADPH2:oxygen oxidoreductase (No1)
   NADPH + 2 oxygen + 2 nitric oxide + 4.1459e-07 prot_P39676 -> H+ + NADP(+) + 2 nitrate  (cytoplasm)
   Genes: YHB1

2317. draw_prot_P39683
   49.0179 prot_pool -> prot_P39683  (cytoplasm)
   Genes: NPT1

2318. draw_prot_P39692
   114.827 prot_pool -> prot_P39692  (cytoplasm)
   Genes: MET10

2319. draw_prot_P39708
   49.6265 prot_pool -> prot_P39708  (cytoplasm)
   Genes: GDH3

2320. draw_prot_P39713
   46.0981 prot_pool -> prot_P39713  (cytoplasm)
   Genes: BDH2

2321. (R)-Acetoin:NAD+ oxidoreductase (No1)
   H+ + NADH + diacetyl + 1.5347e-05 prot_P39713 -> (R)-acetoin + NAD  (cytoplasm)
   Genes: BDH2

2322. (R)-acetoin transport
   (R)-acetoin [cytoplasm] + H+ [cytoplasm] -> H+ [nucleus] + (R)-acetoin [nucleus]
   Note: NOTES: added after Gapfilling (PR #185); unknown transporter

2323. (R)-acetoin transport (reversible)
   H+ [nucleus] + (R)-acetoin [nucleus] -> (R)-acetoin [cytoplasm] + H+ [cytoplasm]
   Note: NOTES: added after Gapfilling (PR #185); unknown transporter

2324. Probable diacetyl reductase [(R)-acetoin forming] 2 (EC 1.1.1.303) (No1)
   NAD [nucleus] + (R)-acetoin [nucleus] + 1.8519e-06 prot_P39713 [cytoplasm] -> H+ [cytoplasm] + diacetyl [nucleus] + NADH [nucleus]
   Genes: BDH2

2325. Probable diacetyl reductase [(R)-acetoin forming] 2 (EC 1.1.1.303) (reversible) (No1)
   H+ [cytoplasm] + diacetyl [nucleus] + NADH [nucleus] + 1.5347e-05 prot_P39713 [cytoplasm] -> NAD [nucleus] + (R)-acetoin [nucleus]
   Genes: BDH2

2326. draw_prot_P39714
   41.5815 prot_pool -> prot_P39714  (cytoplasm)
   Genes: BDH1

2327. draw_prot_P39726
   18.7928 prot_pool -> prot_P39726  (cytoplasm)
   Genes: GCV3

2328. draw_prot_P39730
   112.267 prot_pool -> prot_P39730  (cytoplasm)
   Genes: FUN12

2329. draw_prot_P39954
   49.125 prot_pool -> prot_P39954  (cytoplasm)
   Genes: SAH1

2330. draw_prot_P39965
   65.8796 prot_pool -> prot_P39965  (cytoplasm)
   Genes: AIM10

2331. L-proline:tRNA(Pro) ligase (AMP-forming) (No1)
   ATP [mitochondrion] + L-proline [mitochondrion] + tRNA(Pro) [mitochondrion] + 4.9603e-05 prot_P39965 [cytoplasm] -> AMP [mitochondrion] + diphosphate [mitochondrion] + Pro-tRNA(Pro) [mitochondrion]
   Genes: AIM10

2332. draw_prot_P39976
   55.2244 prot_pool -> prot_P39976  (cytoplasm)
   Genes: DLD3

2333. draw_prot_P39979
   18.8141 prot_pool -> prot_P39979  (cytoplasm)
   Genes: HPA3

2334. draw_prot_P39986
   135.267 prot_pool -> prot_P39986  (cytoplasm)
   Genes: SPF1

2335. Manganese-transporting ATPase 1 (EC 3.6.3.-) (No1)
   ATP [cytoplasm] + H2O [cytoplasm] + Mn(2+) [cytoplasm] + 1.1111e-05 prot_P39986 [cytoplasm] -> ADP [cytoplasm] + H+ [cytoplasm] + phosphate [cytoplasm] + Mn(2+) [endoplasmic reticulum]
   Genes: SPF1

2336. Manganese-transporting ATPase 1 (EC 3.6.3.-) (reversible) (No1)
   ADP [cytoplasm] + H+ [cytoplasm] + phosphate [cytoplasm] + Mn(2+) [endoplasmic reticulum] + 1.3889e-05 prot_P39986 [cytoplasm] -> ATP [cytoplasm] + H2O [cytoplasm] + Mn(2+) [cytoplasm]
   Genes: SPF1

2337. Mn(2+) transport (reversible)
   H+ [cytoplasm] + Mn(2+) [cytoplasm] -> H+ [extracellular] + Mn(2+) [extracellular]
   Genes: HIP1
   Note: NOTES:added for BiomassUpdate (PR #174)

2338. Mn(2+) transport
   H+ [extracellular] + Mn(2+) [extracellular] -> H+ [cytoplasm] + Mn(2+) [cytoplasm]
   Genes: HIP1
   Note: NOTES:added for BiomassUpdate (PR #174)

2339. draw_prot_P39988
   35.5588 prot_pool -> prot_P39988  (cytoplasm)
   Genes: BUD16

2340. draw_prot_P40009
   71.8513 prot_pool -> prot_P40009  (cytoplasm)
   Genes: YND1

2341. draw_prot_P40011
   25.5631 prot_pool -> prot_P40011  (cytoplasm)
   Genes: YER010C

2342. draw_prot_P40012
   59.7023 prot_pool -> prot_P40012  (cytoplasm)
   Genes: HEM14

2343. draw_prot_P40015
   53.94 prot_pool -> prot_P40015  (cytoplasm)
   Genes: ISC1

2344. draw_prot_P40017
   103.333 prot_pool -> prot_P40017  (cytoplasm)
   Genes: YAT2

2345. draw_prot_P40025
   37.7185 prot_pool -> prot_P40025  (cytoplasm)
   Genes: PHM8

2346. draw_prot_P40029
   21.1406 prot_pool -> prot_P40029  (cytoplasm)
   Genes: MXR1

2347. draw_prot_P40047
   56.6921 prot_pool -> prot_P40047  (cytoplasm)
   Genes: ALD5

2348. draw_prot_P40054
   51.1927 prot_pool -> prot_P40054  (cytoplasm)
   Genes: SER3

2349. draw_prot_P40086
   54.6579 prot_pool -> prot_P40086  (cytoplasm)
   Genes: COX15

2350. draw_prot_P40099
   24.0586 prot_pool -> prot_P40099  (cytoplasm)
   Genes: FAU1

2351. 5-formethyltetrahydrofolate cyclo-ligase (No1)
   5-formyltetrahydrofolic acid [mitochondrion] + ATP [mitochondrion] + 0.00027778 prot_P40099 [cytoplasm] -> 5,10-methenyl-THF [mitochondrion] + ADP [mitochondrion] + phosphate [mitochondrion]
   Genes: FAU1

2352. 5-formyltetrahydrofolate:10-formyltetrahydrofolate isomerase (No1)
   5-formyltetrahydrofolic acid + ATP + H2O + 0.00027778 prot_P40099 -> 10-formyl-THF + ADP + H+ + phosphate  (cytoplasm)
   Genes: FAU1